Histidine biosynthesis in Pseudonocardia autotrophica NBRC 12743

Genome GCF_003945385.1 (Actinomycetota); 10 of 11 orthologous groups present.

- PrsA, Phosphoribosylpyrophosphate synthetase (COG0462; EC 2.7.6.1): Pdca_RS04875 (WP_085914716.1, 326 aa), Pdca_RS10385 (WP_232021502.1, 345 aa)
  D-ribose 5-phosphate + ATP = 5-phospho-alpha-D-ribose 1-diphosphate + AMP + H(+)
- HisG, ATP phosphoribosyltransferase (COG0040; EC 2.4.2.17): Pdca_RS16520 (WP_085912264.1, 297 aa)
  1-(5-phospho-beta-D-ribosyl)-ATP + diphosphate = 5-phospho-alpha-D-ribose 1-diphosphate + ATP
- HisI2, Phosphoribosyl-ATP pyrophosphohydrolase (COG0140; EC 3.6.1.31): Pdca_RS16515 (WP_179956599.1, 87 aa)
  1-(5-phospho-beta-D-ribosyl)-ATP + H2O = 1-(5-phospho-beta-D-ribosyl)-5'-AMP + diphosphate + H(+)
- HisI1, Phosphoribosyl-AMP cyclohydrolase (COG0139; EC 3.5.4.19): Pdca_RS20965 (WP_085912996.1, 123 aa)
  1-(5-phospho-beta-D-ribosyl)-5'-AMP + H2O = 1-(5-phospho-beta-D-ribosyl)-5-[(5-phospho-beta-D-ribosylamino)methylideneamino]imidazole-4-carboxamide
- HisA, Phosphoribosylformimino-5-aminoimidazole carboxamide ribonucleotide (ProFAR) isomerase (COG0106; EC 5.3.1.16): Pdca_RS20975 (WP_085912994.1, 248 aa)
  1-(5-phospho-beta-D-ribosyl)-5-[(5-phospho-beta-D-ribosylamino)methylideneamino]imidazole-4-carboxamide = 5-[(5-phospho-1-deoxy-D-ribulos-1-ylimino)methylamino]-1-(5-phospho-beta-D-ribosyl)imidazole-4-carboxamide
- HisF, Imidazole glycerol-phosphate, synthase subunit (COG0107; EC 4.3.2.10): Pdca_RS20970 (WP_085912995.1, 257 aa)
  5-[(5-phospho-1-deoxy-D-ribulos-1-ylimino)methylamino]-1-(5-phospho-beta-D-ribosyl)imidazole-4-carboxamide + L-glutamine = D-erythro-1-(imidazol-4-yl)glycerol 3-phosphate + 5-amino-1-(5-phospho-beta-D-ribosyl)imidazole-4-carboxamide + L-glutamate + H(+)
- HisH, Imidazole glycerol-phosphate synthase, glutamine amidotransferase subunit (COG0118; EC 4.3.2.10): Pdca_RS20980 (WP_085912993.1, 210 aa)
  5-[(5-phospho-1-deoxy-D-ribulos-1-ylimino)methylamino]-1-(5-phospho-beta-D-ribosyl)imidazole-4-carboxamide + L-glutamine = D-erythro-1-(imidazol-4-yl)glycerol 3-phosphate + 5-amino-1-(5-phospho-beta-D-ribosyl)imidazole-4-carboxamide + L-glutamate + H(+)
- HisB2, Imidazole glycerol-phosphate dehydratase (COG0131; EC 4.2.1.19): Pdca_RS21010 (WP_085912987.1, 199 aa)
  D-erythro-1-(imidazol-4-yl)glycerol 3-phosphate = 3-(imidazol-4-yl)-2-oxopropyl phosphate + H2O
- HIS2, Histidinol phosphatase, PHP family (COG1387; EC 3.1.3.15): Pdca_RS08700 (WP_085913722.1, 347 aa)
  L-histidinol phosphate + H2O = L-histidinol + phosphate
- HisD, Histidinol dehydrogenase (COG0141; EC 1.1.1.23): Pdca_RS21020 (WP_085913101.1, 441 aa)
  L-histidinol + 2 NAD(+) + H2O = L-histidine + 2 NADH + 3 H(+)
Not found in this genome: HisB1/GmhB (COG0241)
